A KEGG organism pathway
Organism: Amycolatopsis bartoniae (Prokaryotes > Bacteria > Actinomycetota > Amycolatopsis)
The steps and any description are KEGG's general ones. This genome's genes are matched to them by orthology.

## Reactions
  Links L-Aspartate 4-semialdehyde and L-2,4-Diaminobutanoate. L-Glutamate + L-Aspartate 4-semialdehyde <=> 2-Oxoglutarate + L-2,4-Diaminobutanoate (R06977, EC 2.6.1.76). Catalysed by diaminobutyrate-2-oxoglutarate transaminase: ectB (AMYBAR_006833).
  Links L-2,4-Diaminobutanoate and 1,3-Diaminopropane. L-2,4-Diaminobutanoate <=> 1,3-Diaminopropane + CO2 (R07650, EC 4.1.1.86). Catalysed by L-2,4-diaminobutyrate decarboxylase: AMYBAR_005432.
  Cadaverine + FADH2 + Oxygen <=> N-Hydroxycadaverine + FAD + H2O (R13598, EC 1.14.13.-). Catalysed by putrescine/cadaverine/1,3-diaminopropane N-hydroxylase: AMYBAR_005431.

The pathway described above: Biosynthesis of various siderophores - Amycolatopsis bartoniae
KEGG pathway abar00975
Class: Metabolism > Biosynthesis of other secondary metabolites
